TGF-beta signaling pathway - Bubalus kerabau (carabao)
KEGG pathway bke04350
Organism: Bubalus kerabau (carabao) (Eukaryotes > Animals > Mammals > Artiodactyla)
Genes are placed on KEGG's reference pathway by orthology. The organism may not use every step.
Only part of this genome's gene assignments is listed here.
Class: Environmental Information Processing > Signal transduction

## Interactions and regulation (reference wiring, genes placed by orthology)
* BMP2/BMP4/BMP6 activates BMPR1A/BMPR1B.
* BMPR1A/BMPR1B activates SMAD1/SMAD5/SMAD9 by phosphorylation.
* BMPR1A/BMPR1B binds BMPR2/ACVR2A and the complex of HJV + NEO1.
* The complex of SMAD4 + SMAD1/SMAD5/SMAD9 induces expression of HAMP.
* The complex of Fe3+ + 129644176 [TF] activates TFRC.
* TFRC activates the complex of TFR2 + HFE.
* The complex of TFR2 + HFE binds HJV.
* Fe3+ binds 129644176 [TF].
* NEO1 binds HJV.
* RGMA binds BMPR1A/BMPR1B.
* SMAD1/SMAD5/SMAD9 activates SMAD4.
* HFE binds TFR2.
* GREM1 inhibits BMP2 group (BMP2, BMP4, BMP5, BMP6, BMP7, GDF5, GDF6, GDF7, AMH).
* BMP2 group activates BMPR2/AMHR2.
* NBL1 inhibits BMP2 group.
* CHRD inhibits BMP2 group.
* BMP2/BMP4 activates BMPR1A/BMPR1B.
* NOG inhibits BMP2 group.
* BAMBI inhibits BMPR1A/BMPR1B.
* The complex of SMAD4 + SMAD1/SMAD5/SMAD9 induces expression of ID2/ID3/ID4.
* MAPK1/MAPK3 inhibits SMAD1/SMAD5/SMAD9 and SMAD2/SMAD3.
* SMAD2/SMAD3 activates SMAD4.
* TMEM53 inhibits SMAD1/SMAD5/SMAD9.
* LEMD3 inhibits SMAD1/SMAD5/SMAD9 and SMAD2/SMAD3.
* THBS1 inhibits LTBP1.
* LTBP1 inhibits TGFB1/TGFB2/TGFB3.
* TGFB1/TGFB2/TGFB3 activates TGFBR2.
* TGFBR2 activates RHOA and PPP2R1B group (PPP2R1B, PPP2R1A, PPP2CA, PPP2CB, 129639286 [PPP2R1], 129639287 [PPP2R1]).
* PPP2R1B group activates RPS6KB1/RPS6KB2 by dephosphorylation.
* RHOA activates ROCK1.
* DCN inhibits TGFB1/TGFB2/TGFB3.
* IFNG indirectly activates SMAD6.
* SMAD6 inhibits SMAD2/SMAD3 and SMAD1/SMAD5/SMAD9.
* TNF indirectly activates SMAD6.
* BAMBI inhibits TGFBR1.
* TGFBR1 activates SMAD2/SMAD3 by phosphorylation.
* ZFYVE16/ZFYVE9 dissociates from SMAD2/SMAD3.
* The complex of SMAD4 + SMAD2/SMAD3 activates the complex of TFDP1 + E2F5/E2F4 + RBL1.
* The complex of TFDP1 + E2F5/E2F4 + RBL1 represses expression of MYC.
* MYC inhibits CDKN2B.
* The complex of SKP1 + CUL1/129659069 [CUL1] + RBX1 inhibits SMAD2/SMAD3.
* The complex of NCOR1 + SKIL + HDAC2/HDAC1 + SIN3A inhibits SMAD4.
* FMOD inhibits TGFB1/TGFB2/TGFB3.
* EMP3 binds TGFBR2.
* LRRC32/NRROS activates TGFB1/TGFB2/TGFB3 by binding.
* TGIF2 inhibits SMAD2/SMAD3.
* The complex of SP1 + CREBBP/EP300 induces expression of CDKN2B.
* FST inhibits INHBA/INHBC/INHBE.
* INHBA/INHBC/INHBE activates ACVR2A/ACVR2B.
* INHBA/INHBC/INHBE inhibits TGFB1/TGFB2/TGFB3 and NODAL.
* NODAL activates ACVR2A/ACVR2B.
* IGSF1 inhibits ACVR1B.
* ACVR1B activates SMAD2/SMAD3 by phosphorylation.
* BAMBI inhibits ACVR1B.
* ACVR1B/ACVR1C activates SMAD2/SMAD3 by phosphorylation.
* The complex of SMAD4 + SMAD2/SMAD3 induces expression of PITX2.

## Genes
* SKP1 (129632285): S-phase kinase-associated protein 1 isoform X1 [K03094]
* TNF (129647542): tumor necrosis factor superfamily, member 2 [K03156]
* 129659069: cullin 1 [K03347]
* CUL1 (129659640): cullin 1 [K03347]
* PPP2R1B (129628511): serine/threonine-protein phosphatase 2A regulatory subunit A [K03456]
* PPP2R1A (129631726): serine/threonine-protein phosphatase 2A regulatory subunit A [K03456]
* 129639286: serine/threonine-protein phosphatase 2A regulatory subunit A [K03456]
* 129639287: serine/threonine-protein phosphatase 2A regulatory subunit A [K03456]
* RBX1 (129641912): E3 ubiquitin-protein ligase RBX1 [K03868; EC 2.3.2.32]
* MAPK1 (129629641): mitogen-activated protein kinase 1/3 [K04371; EC 2.7.11.24]
* MAPK3 (129637806): mitogen-activated protein kinase 1/3 [K04371; EC 2.7.11.24]
* MYC (129626603): Myc proto-oncogene protein [K04377]
* PPP2CA (129632278): serine/threonine-protein phosphatase 2A catalytic subunit [K04382; EC 3.1.3.16]
* PPP2CB (129643068): serine/threonine-protein phosphatase 2A catalytic subunit [K04382; EC 3.1.3.16]
* TGFBR2 (129635368): TGF-beta receptor type-2 [K04388; EC 2.7.11.30]
* CREBBP (129637428): E1A/CREB-binding protein [K04498; EC 2.3.1.48]
* EP300 (129641838): E1A/CREB-binding protein [K04498; EC 2.3.1.48]
* SMAD2 (129636127): mothers against decapentaplegic homolog 2 [K04500]
* SMAD4 (129636247): mothers against decapentaplegic homolog 4 [K04501]
* RHOA (129635364): Ras homolog gene family, member A [K04513]
* ROCK1 (129636153): Rho-associated protein kinase 1 [K04514; EC 2.7.11.39]
* NCOR1 (129649216): nuclear receptor co-repressor 1 [K04650]
* CHRD (129644902): chordin [K04657]
* NOG (129651438): noggin [K04658]
* DCN (129655416): decorin [K04660]
* FST (129633131): follistatin [K04661]
* BMP4 (129621534): bone morphogenetic protein 4 [K04662]
* BMP5 (129646087): bone morphogenetic protein 5 [K04663]
* GDF5 (129625076): growth differentiation factor 5 [K04664]
* AMH (129628305): anti-mullerian hormone [K04665]
* NODAL (129641827): nodal [K04666]
* INHBA (129659411): inhibin beta A chain [K04667]
* ACVR2A (129646451): activin receptor type-2A [K04670; EC 2.7.11.30]
* BMPR2 (129646650): bone morphogenetic protein receptor type-2 [K04671; EC 2.7.11.30]
* AMHR2 (129652278): anti-mullerian hormone receptor type-2 [K04672; EC 2.7.11.30]
* BMPR1A (129621525): bone morphogenetic protein receptor type-1A [K04673; EC 2.7.11.30]
* TGFBR1 (129650307): TGF-beta receptor type-1 [K04674; EC 2.7.11.30]
* SMAD1 (129630375): mothers against decapentaplegic homolog 1 [K04676]
* SMAD6 (129620926): mothers against decapentaplegic homolog 6 [K04677]
* ZFYVE16 (129638231): MAD, mothers against decapentaplegic interacting protein [K04679]
* ZFYVE9 (129655451): MAD, mothers against decapentaplegic interacting protein [K04679]
* RBL1 (129625915): retinoblastoma-like protein 1 [K04681]
* E2F5 (129627117): transcription factor E2F4/5 [K04682]
* E2F4 (129632553): transcription factor E2F4/5 [K04682]
* TFDP1 (129624793): transcription factor Dp-1 [K04683]
* SP1 (129654690): transcription factor Sp1 [K04684]
* CDKN2B (129649917): cyclin-dependent kinase inhibitor 2B [K04685]
* PITX2 (129657619): paired-like homeodomain transcription factor 2 [K04686]
* IFNG (129641652): interferon gamma [K04687]
* RPS6KB1 (129649709): ribosomal protein S6 kinase beta [K04688; EC 2.7.11.1]
* RPS6KB2 (129652260): ribosomal protein S6 kinase beta [K04688; EC 2.7.11.1]
* HDAC2 (129619781): histone deacetylase 1/2 [K06067; EC 3.5.1.98]
* HDAC1 (129646904): histone deacetylase 1/2 [K06067; EC 3.5.1.98]
* TFRC (129643660): transferrin receptor [K06503]
* NEO1 (129621006): neogenin [K06766]
* FBN1 (129621502): fibrillin 1 [K06825]
* FMOD (129652747): fibromodulin [K08121]
* BAMBI (129625531): BMP and activin membrane-bound inhibitor [K10162]
* SIN3A (129633843): paired amphipathic helix protein Sin3a [K11644]
* TGFB1 (129631697): transforming growth factor beta-1 [K13375]
* TGFB2 (129652852): transforming growth factor beta-2 [K13376]
* TGFB3 (129621827): transforming growth factor beta-3 [K13377]
* ACVR1B (129654286): activin receptor type-1B [K13567; EC 2.7.11.30]
* ACVR1C (129646408): activin receptor type-1C [K13568; EC 2.7.11.30]
* BMPR1B (129657482): bone morphogenetic protein receptor type-1B [K13578; EC 2.7.11.30]
* ACVR2B (129635518): activin receptor type-2B [K13596; EC 2.7.11.30]
* 129644176: inhibitor of carbonic anhydrase-like isoform X1 [K14736]
* BMP6 (129645405): bone morphogenetic protein 6 [K16620]
* BMP7 (129625791): bone morphogenetic protein 7 [K16621]
* SMAD5 (129632607): mothers against decapentaplegic homolog 5 [K16790]
* SMAD9 (129624427): mothers against decapentaplegic homolog 9 [K16791]
* THBS1 (129621200): thrombospondin 1 [K16857]
* ID2 (129623485): DNA-binding protein inhibitor ID2 [K17693]
* ID3 (129647064): DNA-binding protein inhibitor ID3 [K17694]
* ID4 (129645496): DNA-binding protein inhibitor ID4 [K17695]
* SKIL (129643901): Ski-like protein [K18499]
* LEMD3 (129650989): inner nuclear membrane protein Man1 [K19410]
* TGIF2 (129625904): homeobox protein TGIF2 [K19553]
* NBL1 (129647110): neuroblastoma suppressor of tumorigenicity 1 [K19558]
* LTBP1 (129622904): latent transforming growth factor beta binding protein 1 [K19559]
* GDF6 (129627321): growth differentiation factor 6 [K20012]
* GDF7 (129622517): growth differentiation factor 7 [K20013]
* BMP2 (129625652): bone morphogenetic protein 2 [K21283]
* INHBC (129641632): inhibin beta C chain [K22688]
* INHBE (129641633): inhibin beta E chain [K22689]
* RGMA (129634020): repulsive guidance molecule A [K23096]
* HJV (129654813): hemojuvelin [K23100]
* HAMP (129632095): hepcidin [K23106]
* GREM1 (129621170): gremlin [K23318]
* THSD4 (129620990): thrombospondin type-1 domain-containing protein 4 [K23377]
* SMAD3 (129620931): mothers against decapentaplegic homolog 3 [K23605]
* TFR2 (129637363): transferrin receptor protein 2 [K23910]
* IGSF1 (129638730): immunoglobulin superfamily member 1 [K26168]
* EMP3 (129631132): epithelial membrane protein 3 [K26257]
* LRRC32 (129629234): transforming growth factor beta activator LRRC32 [K26316]
* NRROS (129643676): transforming growth factor beta activator LRRC33 [K26317]
* HFE (129645554): hereditary hemochromatosis protein [K26535]
* TMEM53 (129655549): transmembrane protein 53 [K28359]
